EMBL GEMs Fibrobacter intestinalis ATCC 43854: Vitamins and Cofactor Biosynthesis
Organism: Fibrobacter intestinalis ATCC 43854
8 reactions and 8 genes.
The model file names no subsystems; reactions are grouped by the subsystem or pathway that their identifiers have in BiGG, VMH, KEGG or MetaCyc, so a group may be only a fragment of its pathway.

1. Oxygen Independent coproporphyrinogen-III oxidase
   2 S-Adenosyl-L-methionine + Coproporphyrinogen III + 2 NADPH + 2 Ferredoxin (oxidized form 4:2) → 2 CO2 + 2 5'-Deoxyadenosine + 2 H+ + 2 L-Methionine + 2 NADP+ + Protoporphyrinogen IX + 2 Ferredoxin (reduced form 4:2)  (cytosol)
   Genes: WP_078775670.1

2. Protoporphyrinogen oxidase (anaerobic, FAD)
   3 FAD + Protoporphyrinogen IX → 3 FADH2 + Protoporphyrin  (cytosol)
   Genes: WP_078776447.1

3. Futalosine synthase
   Chorismate + H+ + IMP + Phosphoenolpyruvate → CO2 + 2 Phosphate + Pyruvate + Futalosine  (cytosol)
   Genes: WP_078777410.1

4. Futalosine hydrolase, EC 3.2.2.26
   H2O + Futalosine → Hypoxanthine + De-hypoxanthine futalosine  (cytosol)
   Genes: WP_078775977.1

5. Dehypoxanthinylfutalosine cyclase
   2 S-Adenosyl-L-methionine + 2 Flavodoxin reduced + De-hypoxanthine futalosine → 2 5'-Deoxyadenosine + 2 Flavodoxin semi oxidized + 2 L-Methionine + Cyclic de-hypoxanthine futalosine  (cytosol)
   Genes: WP_073303066.1 or WP_073305106.1

6. 1,4-dihydroxy-6-naphthoate synthase
   Cyclic de-hypoxanthine futalosine → 1,4-Dihydroxy-2-naphthoate + D-Glyceraldehyde  (cytosol)
   Genes: WP_078775978.1

7. 5,10-methylenetetrahydrofolate reductase (FADH2), EC 1.7.99.5
   FADH2 + H+ + 5,10-Methylenetetrahydrofolate → 5-Methyltetrahydrofolate + FAD  (cytosol)

8. Phosphopantothenate-cysteine ligase, EC 6.3.2.5
   D-4'-Phosphopantothenate + CTP + L-Cysteine → N-((R)-4-Phosphopantothenoyl)-L-cysteine + CDP + H+ + Phosphate  (cytosol)
   Genes: WP_078775870.1

Genes: WP_078775670.1, WP_078775978.1, WP_073303066.1, WP_073305106.1, WP_078775977.1, WP_078777410.1, WP_078775870.1, WP_078776447.1